MapMan bin: RNA processing > pre-mRNA splicing > U2-type-intron-specific major spliceosome > U2 small nuclear ribonucleoprotein particle (snRNP) > splicing factor 3A complex
Species: Tripterygium wilfordii
Database: MapMan bin assignment (PLAZA 5.0)
Identifier: 16.2.1.2.3
Parent bin: RNA processing > pre-mRNA splicing > U2-type-intron-specific major spliceosome > U2 small nuclear ribonucleoprotein particle (snRNP)
Child terms with annotated genes: RNA processing > pre-mRNA splicing > U2-type-intron-specific major spliceosome > U2 small nuclear ribonucleoprotein particle (snRNP) > splicing factor 3A complex > component SF3A1 (1); RNA processing > pre-mRNA splicing > U2-type-intron-specific major spliceosome > U2 small nuclear ribonucleoprotein particle (snRNP) > splicing factor 3A complex > component SF3A2 (1); RNA processing > pre-mRNA splicing > U2-type-intron-specific major spliceosome > U2 small nuclear ribonucleoprotein particle (snRNP) > splicing factor 3A complex > component SF3A3 (1)

RNA processing > pre-mRNA splicing > U2-type-intron-specific major spliceosome > U2 small nuclear ribonucleoprotein particle (snRNP) > splicing factor 3A complex > component SF3A1 (1):
TWI74G1222

RNA processing > pre-mRNA splicing > U2-type-intron-specific major spliceosome > U2 small nuclear ribonucleoprotein particle (snRNP) > splicing factor 3A complex > component SF3A2 (1):
TWI74G0641

RNA processing > pre-mRNA splicing > U2-type-intron-specific major spliceosome > U2 small nuclear ribonucleoprotein particle (snRNP) > splicing factor 3A complex > component SF3A3 (1):
- TWI14G0523
